# Protein modification > phosphorylation > CMGC protein kinase superfamily > CK-II protein kinase heterodimer > catalytic subunit alpha

Organism: Solanum tuberosum
Source: MapMan bin assignment (PLAZA 5.0)

Genes assigned to this bin (1):
- LOC102594048 (casein kinase II subunit alpha-2)

Identifier: 18.4.3.9.1
Parent bin: Protein modification > phosphorylation > CMGC protein kinase superfamily > CK-II protein kinase heterodimer
